Organism: Hypericibacter terrae. Proteins placed by automatic annotation (unreviewed entries).

Sub-pathway: lipid IV(A) from (3R)-3-hydroxytetradecanoyl-[acyl-carrier-protein] and UDP-N-acetyl-alpha-D-glucosamine
Step 1 of 6: acyl-[acyl-carrier-protein]--UDP-N-acetylglucosamine O-acyltransferase (EC 2.3.1.129). Genes: lpxA (FRZ44_24590, A0A5J6MI19)
  a (3R)-hydroxyacyl-[ACP] + UDP-N-acetyl-alpha-D-glucosamine = a UDP-3-O-[(3R)-3-hydroxyacyl]-N-acetyl-alpha-D-glucosamine + holo-[ACP] [RHEA:67812]
Step 2 of 6: UDP-3-O-acyl-N-acetylglucosamine deacetylase (EC 3.5.1.108). Genes: lpxC (FRZ44_11190, A0A5J6MEJ5)
  a UDP-3-O-[(3R)-3-hydroxyacyl]-N-acetyl-alpha-D-glucosamine + H2O = a UDP-3-O-[(3R)-3-hydroxyacyl]-alpha-D-glucosamine + acetate [RHEA:67816]
Step 6 of 6: tetraacyldisaccharide 4'-kinase (EC 2.7.1.130). Genes: lpxK (FRZ44_07470, A0A5J6MDG3)
  a lipid A disaccharide + ATP = a lipid IVA + ADP + H(+) [RHEA:67840]

Pathway: lipid IV(A) biosynthesis (glycolipid biosynthesis) in Hypericibacter terrae.
